DNA damage response > homologous recombination repair (HR) > BRCC DNA-damage response complex > component BRCC45
Lonicera japonica, MapMan bin assignment (PLAZA 5.0)

Identifier: 14.3.2.3
Parent bin: DNA damage response > homologous recombination repair (HR) > BRCC DNA-damage response complex

Genes assigned to this bin (1):
- Lj4C23T1
